# Cytoskeleton organisation > plastid movement > actin stability co-factor (PMIR)

Organism: Arabidopsis thaliana
Source: MapMan bin assignment (MapMan store resource 532)

Genes assigned to this bin (2):
- AT5G20610 (EEIG1/EHBP1 protein amino-terminal domain protein)
- AT5G26160 (light-independent protochlorophyllide reductase subunit)

Identifier: 20.5.5
Parent bin: Cytoskeleton organisation > plastid movement
